# Carbohydrate metabolism > galactose metabolism

Organism: Avicennia marina
Source: MapMan bin assignment (PLAZA 5.0)

Carbohydrate metabolism > galactose metabolism > D-galactokinase (2):
- MSTRG.21761
- MSTRG.24826

Identifier: 3.7
Parent bin: Carbohydrate metabolism
Child terms with annotated genes: Carbohydrate metabolism > galactose metabolism > D-galactokinase (2)
